Glycerophospholipid metabolism in Salmonella bongori N268 08 (part 2 of 2)
Subsystem of AGORA2 Salmonella bongori N268 08, a genome-scale metabolic model of Salmonella bongori N268 08, version 2.01. It holds 188 reactions and 25 genes.

- CDP-1,2-dianteisoheptadecanoylglycerol (14-methyl-hexadecanoyl, anteiso-C17) + Glycerol 3-phosphate → CMP + proton + Phosphatidylglycerophosphate (14-methyl-hexadecanoyl, anteiso-C17) in the cytosol. anteisoheptadecanoyl-CDPdiacylglycerolsn-glycerol-3-phosphate 3-phosphatidyltransferase (EC 2.7.8.5), encoded by A464_RS10115. MetaNetX MNXR28717.
- Water + Phosphatidylglycerophosphate (14-methyl-hexadecanoyl, anteiso-C17) → Phosphatidylglycerol (14-methyl-hexadecanoyl, anteiso-C17) + hydrogenphosphate in the cytosol. anteisoheptadecanoyl-Phosphatidylglycerophosphate phosphohydrolase (EC 3.1.3.27), encoded by A464_RS01830 or A464_RS08690. MetaNetX MNXR28723.
- CDP-1,2-dianteisoheptadecanoylglycerol (14-methyl-hexadecanoyl, anteiso-C17) + L-serine → CMP + proton + Phosphatidylserine (14-methyl-hexadecanoyl, anteiso-C17) in the cytosol. anteisoheptadecanoyl-CDPdiacylglycerol-serine O-phosphatidyltransferase (EC 2.7.8.8), encoded by A464_RS13070. MetaNetX MNXR28684.
- proton + Phosphatidylserine (14-methyl-hexadecanoyl, anteiso-C17) → Carbon dioxide + Phosphatidylethanolamine (14-methyl-hexadecanoyl, anteiso-C17) in the cytosol. anteisoheptadecanoyl-phosphatidylserine decarboxylase (EC 4.1.1.65), encoded by A464_RS21110. MetaNetX MNXR28690.
- Glycerol 3-phosphate + proton + fa1coa,Iso-C14:0 CoA Isotetradecanoyl-CoA → 1-isotetradecanoyl-sn-glycerol 3-phosphate (12-methyl-tridecanoyl, iso-C14) + Coenzyme A in the cytosol. isotetradecanoyl-glycerol-3-phosphate O-acyltransferase (EC 2.3.1.15), encoded by A464_RS20470 or (A464_RS15575 and A464_RS05540). MetaNetX MNXR28664.
- 1-isotetradecanoyl-sn-glycerol 3-phosphate (12-methyl-tridecanoyl, iso-C14) + fa1coa,Iso-C14:0 CoA Isotetradecanoyl-CoA → Coenzyme A + proton + 1,2-diisotetradecanoyl-sn-glycerol 3-phosphate (12-methyl-tridecanoyl, iso-C14) in the cytosol. isotetradecanoyl-1-acylglycerol-3-phosphate O-acyltransferase (EC 2.3.1.51), encoded by A464_RS15415. MetaNetX MNXR28673.
- CTP + proton + 1,2-diisotetradecanoyl-sn-glycerol 3-phosphate (12-methyl-tridecanoyl, iso-C14) → CDP-1,2-diisotetradecanoylglycerol (12-methyl-tridecanoyl, iso-C14) + Diphosphate in the cytosol. isotetradecanoyl-phosphatidate cytidylyltransferase (EC 2.7.7.41), encoded by A464_RS01070. MetaNetX MNXR80503.
- CDP-1,2-diisotetradecanoylglycerol (12-methyl-tridecanoyl, iso-C14) + Glycerol 3-phosphate → CMP + proton + Phosphatidylglycerophosphate (12-methyltridecanoyl, iso-C14) in the cytosol. isotetradecanoyl-CDPdiacylglycerolsn-glycerol-3-phosphate 3-phosphatidyltransferase (EC 2.7.8.5), encoded by A464_RS10115. MetaNetX MNXR28718.
- Water + Phosphatidylglycerophosphate (12-methyltridecanoyl, iso-C14) → Phosphatidylglycerol (12-methyltridecanoyl, iso-C14) + hydrogenphosphate in the cytosol. isotetradecanoyl-Phosphatidylglycerophosphate phosphohydrolase (EC 3.1.3.27), encoded by A464_RS01830 or A464_RS08690. MetaNetX MNXR28724.
- CDP-1,2-diisotetradecanoylglycerol (12-methyl-tridecanoyl, iso-C14) + L-serine → CMP + proton + Phosphatidylserine (12-methyl-tridecanoyl, iso-C14) in the cytosol. isotetradecanoyl-CDPdiacylglycerol-serine O-phosphatidyltransferase (EC 2.7.8.8), encoded by A464_RS13070. MetaNetX MNXR28685.
- proton + Phosphatidylserine (12-methyl-tridecanoyl, iso-C14) → Carbon dioxide + Phosphatidylethanolamine (12-methyl-tridecanoyl, iso-C14) in the cytosol. isotetradecanoyl-phosphatidylserine decarboxylase (EC 4.1.1.65), encoded by A464_RS21110. MetaNetX MNXR28691.
- Glycerol 3-phosphate + proton + fa3coa,Iso-C15:0 CoA Isopentadecanoyl-CoA → 1-isopentadecanoyl-sn-glycerol 3-phosphate (13-methyl-tetradecanoyl, iso-C15) + Coenzyme A in the cytosol. isopentadecanoyl-glycerol-3-phosphate O-acyltransferase (EC 2.3.1.15), encoded by A464_RS20470 or (A464_RS15575 and A464_RS05540). MetaNetX MNXR28665.
- 1-isopentadecanoyl-sn-glycerol 3-phosphate (13-methyl-tetradecanoyl, iso-C15) + fa3coa,Iso-C15:0 CoA Isopentadecanoyl-CoA → Coenzyme A + proton + 1,2-diisopentadecanoyl-sn-glycerol 3-phosphate (13-methyl-tetradecanoyl, iso-C15) in the cytosol. isopentadecanoyl-1-acylglycerol-3-phosphate O-acyltransferase (EC 2.3.1.51), encoded by A464_RS15415. MetaNetX MNXR28674.
- CTP + proton + 1,2-diisopentadecanoyl-sn-glycerol 3-phosphate (13-methyl-tetradecanoyl, iso-C15) → CDP-1,2-diisopentadecanoylglycerol (13-methyl-tetradecanoyl, iso-C15) + Diphosphate in the cytosol. isopentadecanoyl-phosphatidate cytidylyltransferase (EC 2.7.7.41), encoded by A464_RS01070. MetaNetX MNXR80504.
- CDP-1,2-diisopentadecanoylglycerol (13-methyl-tetradecanoyl, iso-C15) + Glycerol 3-phosphate → CMP + proton + Phosphatidylglycerophosphate (13-methyltetradecanoyl, iso-C15) in the cytosol. isopentadecanoyl-CDPdiacylglycerolsn-glycerol-3-phosphate 3-phosphatidyltransferase (EC 2.7.8.5), encoded by A464_RS10115. MetaNetX MNXR28719.
- Water + Phosphatidylglycerophosphate (13-methyltetradecanoyl, iso-C15) → Phosphatidylglycerol (13-methyltetradecanoyl, iso-C15) + hydrogenphosphate in the cytosol. isopentadecanoyl-Phosphatidylglycerophosphate phosphohydrolase (EC 3.1.3.27), encoded by A464_RS01830 or A464_RS08690. MetaNetX MNXR28725.
- CDP-1,2-diisopentadecanoylglycerol (13-methyl-tetradecanoyl, iso-C15) + L-serine → CMP + proton + Phosphatidylserine (13-methyl-tetradecanoyl, iso-C15) in the cytosol. isopentadecanoyl-CDPdiacylglycerol-serine O-phosphatidyltransferase (EC 2.7.8.8), encoded by A464_RS13070. MetaNetX MNXR28686.
- proton + Phosphatidylserine (13-methyl-tetradecanoyl, iso-C15) → Carbon dioxide + Phosphatidylethanolamine (13-methyl-tetradecanoyl, iso-C15) in the cytosol. isopentadecanoyl-phosphatidylserine decarboxylase (EC 4.1.1.65), encoded by A464_RS21110. MetaNetX MNXR28692.
- Glycerol 3-phosphate + proton + fa6coa,Iso-C16:0 CoA Isohexadecanoyl-CoA → 1-isohexadecanoyl-sn-glycerol 3-phosphate (14-methyl-pentadecanoyl, iso-C16) + Coenzyme A in the cytosol. isohexadecanoyl-glycerol-3-phosphate O-acyltransferase (EC 2.3.1.15), encoded by A464_RS20470 or (A464_RS15575 and A464_RS05540). MetaNetX MNXR28667.
- 1-isohexadecanoyl-sn-glycerol 3-phosphate (14-methyl-pentadecanoyl, iso-C16) + fa6coa,Iso-C16:0 CoA Isohexadecanoyl-CoA → Coenzyme A + proton + 1,2-diisohexadecanoyl-sn-glycerol 3-phosphate (14-methyl-pentadecanoyl, iso-C16) in the cytosol. isohexadecanoyl-1-acylglycerol-3-phosphate O-acyltransferase (EC 2.3.1.51), encoded by A464_RS15415. MetaNetX MNXR28676.
- CTP + proton + 1,2-diisohexadecanoyl-sn-glycerol 3-phosphate (14-methyl-pentadecanoyl, iso-C16) → CDP-1,2-diisohexadecanoylglycerol (14-methyl-pentadecanoyl, iso-C16) + Diphosphate in the cytosol. isohexadecanoyl-phosphatidate cytidylyltransferase (EC 2.7.7.41), encoded by A464_RS01070. MetaNetX MNXR80506.
- CDP-1,2-diisohexadecanoylglycerol (14-methyl-pentadecanoyl, iso-C16) + Glycerol 3-phosphate → CMP + proton + Phosphatidylglycerophosphate (14-methylpentadecanoyl, iso-C16) in the cytosol. isohexadecanoyl-CDPdiacylglycerolsn-glycerol-3-phosphate 3-phosphatidyltransferase (EC 2.7.8.5), encoded by A464_RS10115. MetaNetX MNXR28721.
- Water + Phosphatidylglycerophosphate (14-methylpentadecanoyl, iso-C16) → Phosphatidylglycerol (14-methylpentadecanoyl, iso-C16) + hydrogenphosphate in the cytosol. isohexadecanoyl-Phosphatidylglycerophosphate phosphohydrolase (EC 3.1.3.27), encoded by A464_RS01830 or A464_RS08690. MetaNetX MNXR28727.
- CDP-1,2-diisohexadecanoylglycerol (14-methyl-pentadecanoyl, iso-C16) + L-serine → CMP + proton + Phosphatidylserine (14-methyl-pentadecanoyl, iso-C16) in the cytosol. isohexadecanoyl-CDPdiacylglycerol-serine O-phosphatidyltransferase (EC 2.7.8.8), encoded by A464_RS13070. MetaNetX MNXR28688.
- proton + Phosphatidylserine (14-methyl-pentadecanoyl, iso-C16) → Carbon dioxide + Phosphatidylethanolamine (14-methyl-pentadecanoyl, iso-C16) in the cytosol. isohexadecanoyl-phosphatidylserine decarboxylase (EC 4.1.1.65), encoded by A464_RS21110. MetaNetX MNXR28694.
- Glycerol 3-phosphate + fa11coa, Iso-C17:0 CoA Isoheptadecanoyl-CoA → 1-isoheptadecanoyl-sn-glycerol 3-phosphate (15-methyl-hexadecanoyl, iso-C17) + Coenzyme A in the cytosol. isoheptadecanoyl-glycerol-3-phosphate O-acyltransferase (EC 2.3.1.15), encoded by A464_RS20470 or (A464_RS15575 and A464_RS05540). MetaNetX MNXR28662.
- 1-isoheptadecanoyl-sn-glycerol 3-phosphate (15-methyl-hexadecanoyl, iso-C17) + fa11coa, Iso-C17:0 CoA Isoheptadecanoyl-CoA → Coenzyme A + 1,2-diisoheptadecanoyl-sn-glycerol 3-phosphate (15-methyl-hexadecanoyl, iso-C17) in the cytosol. isoheptadecanoyl-1-acylglycerol-3-phosphate O-acyltransferase (EC 2.3.1.51), encoded by A464_RS15415. MetaNetX MNXR28672.
- CTP + proton + 1,2-diisoheptadecanoyl-sn-glycerol 3-phosphate (15-methyl-hexadecanoyl, iso-C17) → CDP-1,2-diisoheptadecanoylglycerol (15-methyl-hexadecanoyl, iso-C17) + Diphosphate in the cytosol. isoheptadecanoyl-phosphatidate cytidylyltransferase (EC 2.7.7.41), encoded by A464_RS01070. MetaNetX MNXR80501.
- CDP-1,2-diisoheptadecanoylglycerol (15-methyl-hexadecanoyl, iso-C17) + Glycerol 3-phosphate → CMP + proton + Phosphatidylglycerophosphate (15-methyl-hexadecanoyl, iso-C17) in the cytosol. isoheptadecanoyl-CDPdiacylglycerolsn-glycerol-3-phosphate 3-phosphatidyltransferase (EC 2.7.8.5), encoded by A464_RS10115. MetaNetX MNXR28716.
- Water + Phosphatidylglycerophosphate (15-methyl-hexadecanoyl, iso-C17) → Phosphatidylglycerol (15-methyl-hexadecanoyl, iso-C17) + hydrogenphosphate in the cytosol. isoheptadecanoyl-Phosphatidylglycerophosphate phosphohydrolase (EC 3.1.3.27), encoded by A464_RS01830 or A464_RS08690. MetaNetX MNXR28722.
- CDP-1,2-diisoheptadecanoylglycerol (15-methyl-hexadecanoyl, iso-C17) + L-serine → CMP + proton + Phosphatidylserine (15-methyl-hexadecanoyl, iso-C17) in the cytosol. isoheptadecanoyl-CDPdiacylglycerol-serine O-phosphatidyltransferase (EC 2.7.8.8), encoded by A464_RS13070. MetaNetX MNXR28683.
- proton + Phosphatidylserine (15-methyl-hexadecanoyl, iso-C17) → Carbon dioxide + Phosphatidylethanolamine (15-methyl-hexadecanoyl, iso-C17) in the cytosol. isoheptadecanoyl-phosphatidylserine decarboxylase (EC 4.1.1.65), encoded by A464_RS21110. MetaNetX MNXR28689.
- Glycerol 3-phosphate + Nicotinamide adenine dinucleotide ⇌ Dihydroxyacetone phosphate + proton + Nicotinamide adenine dinucleotide - reduced in the cytosol. Glycerol-3-Phosphate Dehydrogenase (NAD) (EC 1.1.1.94), encoded by A464_RS18195. MetaNetX MNXR2438.
- Glycerol 3-phosphate + Nicotinamide adenine dinucleotide phosphate → Dihydroxyacetone phosphate + proton + Nicotinamide adenine dinucleotide phosphate - reduced in the cytosol. glycerol-3-phosphate dehydrogenase (NADP) (EC 1.1.1.94), encoded by A464_RS18195. Rhea 11099; KEGG R00844; MetaNetX MNXR99877.
- Glycerol 3-phosphate + Ubiquinone-8 → Dihydroxyacetone phosphate + Ubiquinol-8 in the cytosol. glycerol-3-phosphate dehydrogenase (ubiquinone-8) (EC 1.1.99.5), encoded by A464_RS17365 or (A464_RS11555 and A464_RS11550). MetaNetX MNXR69074.
- Glycerol 3-phosphate + Menaquinone 8 → Dihydroxyacetone phosphate + Menaquinol 8 in the cytosol. glycerol-3-phosphate dehydrogenase (menaquinone-8) (EC 1.1.99.5), encoded by A464_RS17365 or (A464_RS11555 and A464_RS11550). MetaNetX MNXR26706.
- 2-Demethylmenaquinone 8 + Glycerol 3-phosphate → 2-Demethylmenaquinol 8 + Dihydroxyacetone phosphate in the cytosol. glycerol-3-phosphate dehydrogenase (demethylmenaquinone-8) (EC 1.1.99.5), encoded by A464_RS17365 or (A464_RS11550 and A464_RS11555). MetaNetX MNXR69075.
- Flavin adenine dinucleotide oxidized + Glycerol 3-phosphate → Dihydroxyacetone phosphate + Flavin adenine dinucleotide reduced in the cytosol. glycerol 3 phosphate dehydrogenase FAD irreversible, encoded by A464_RS11555 or A464_RS17365 or A464_RS11550.
- CDP-1,2-ditetradecanoylglycerol + L-serine → CMP + proton + phosphatidylserine (ditetradecanoyl, n-C14:0) in the cytosol. Phosphatidylserine syntase (n-C14:0) (EC 2.7.8.8), encoded by A464_RS13070. MetaNetX MNXR69813.
- proton + phosphatidylserine (ditetradecanoyl, n-C14:0) → Carbon dioxide + phosphatidylethanolamine (ditetradecanoyl, n-C14:0) in the cytosol. Phosphatidylserine decarboxylase (n-C14:0) (EC 4.1.1.65), encoded by A464_RS21110. MetaNetX MNXR69802.
- 1,2-Diacyl-sn-glycerol (didodecanoyl, n-C12:0) + ATP → ADP + proton + 1,2-didodecanoyl-sn-glycerol 3-phosphate in the cytosol. diacylglycerol kinase (n-C12:0) (EC 2.7.1.107), encoded by A464_RS20475. MetaNetX MNXR94179.
- 1,2-Diacyl-sn-glycerol (ditetradecanoyl, n-C14:0) + ATP → ADP + proton + 1,2-ditetradecanoyl-sn-glycerol 3-phosphate in the cytosol. diacylglycerol kinase (n-C14:0) (EC 2.7.1.107), encoded by A464_RS20475. MetaNetX MNXR94180.
- 1,2-Diacyl-sn-glycerol (ditetradec-7-enoyl, n-C14:1) + ATP → ADP + proton + 1,2-ditetradec-7-enoyl-sn-glycerol 3-phosphate in the cytosol. diacylglycerol kinase (n-C14:1) (EC 2.7.1.107), encoded by A464_RS20475. MetaNetX MNXR94181.
- 1,2-Diacyl-sn-glycerol (dihexadecanoyl, n-C16:0) + ATP → ADP + proton + 1,2-dihexadecanoyl-sn-glycerol 3-phosphate in the cytosol. diacylglycerol kinase (n-C16:0) (EC 2.7.1.107), encoded by A464_RS20475. MetaNetX MNXR82117.
- 1,2-Diacyl-sn-glycerol (dihexadec-9-enoyl, n-C16:1) + ATP → ADP + proton + 1,2-dihexadec-9-enoyl-sn-glycerol 3-phosphate in the cytosol. diacylglycerol kinase (n-C16:1) (EC 2.7.1.107), encoded by A464_RS20475. MetaNetX MNXR94182.
- 1,2-Diacyl-sn-glycerol (dioctadecanoyl, n-C18:0) + ATP → ADP + proton + 1,2-dioctadecanoyl-sn-glycerol 3-phosphate in the cytosol. diacylglycerol kinase (n-C18:0) (EC 2.7.1.107), encoded by A464_RS20475. MetaNetX MNXR94183.
- 1,2-Diacyl-sn-glycerol (dioctadec-11-enoyl, n-C18:1) + ATP → ADP + proton + 1,2-dioctadec-11-enoyl-sn-glycerol 3-phosphate in the cytosol. diacylglycerol kinase (n-C18:1) (EC 2.7.1.107), encoded by A464_RS20475. MetaNetX MNXR94184.
- sn-Glycero-3-phosphocholine + Water → Choline + Glycerol 3-phosphate + proton in the cytosol. Glycerophosphodiester Phosphodiesterase (Glycerophosphocholine) (EC 3.1.4.2, 3.1.4.46), encoded by A464_RS17490 or A464_RS11540. Rhea 16064; KEGG R01030; MetaNetX MNXR100410.
- 1,2-Dianteisoheptadecanoyl-sn-glycerol + ATP → ADP + proton + 1,2-dianteisoheptadecanoyl-sn-glycerol 3-phosphate (14-methyl-hexadecanoyl, anteiso-C17) in the cytosol. anteisoheptadecanoyl-Diacylglycerol kinase (EC 2.7.1.107), encoded by A464_RS20475. MetaNetX MNXR28711.
- 1,2-Dianteisopentadecanoyl-sn-glycerol + ATP → ADP + proton + 1,2-dianteisopentadecanoyl-sn-glycerol 3-phosphate (12-methyl-tetradecanoyl, anteiso-C15) in the cytosol. anteisopentadecanoyl-Diacylglycerol kinase (EC 2.7.1.107), encoded by A464_RS20475. MetaNetX MNXR28714.
- 1,2-Diisoheptadecanoyl-sn-glycerol + ATP → ADP + proton + 1,2-diisoheptadecanoyl-sn-glycerol 3-phosphate (15-methyl-hexadecanoyl, iso-C17) in the cytosol. isoheptadecanoyl-Diacylglycerol kinase (EC 2.7.1.107), encoded by A464_RS20475. MetaNetX MNXR28710.
- 1,2-Diisohexadecanoyl-sn-glycerol + ATP → ADP + proton + 1,2-diisohexadecanoyl-sn-glycerol 3-phosphate (14-methyl-pentadecanoyl, iso-C16) in the cytosol. isohexadecanoyl-Diacylglycerol kinase (EC 2.7.1.107), encoded by A464_RS20475. MetaNetX MNXR28715.
- 1,2-Diisopentadecanoyl-sn-glycerol + ATP → ADP + proton + 1,2-diisopentadecanoyl-sn-glycerol 3-phosphate (13-methyl-tetradecanoyl, iso-C15) in the cytosol. isopentadecanoyl-Diacylglycerol kinase (EC 2.7.1.107), encoded by A464_RS20475. MetaNetX MNXR28713.
- 1,2-Diisotetradecanoyl-sn-glycerol + ATP → ADP + proton + 1,2-diisotetradecanoyl-sn-glycerol 3-phosphate (12-methyl-tridecanoyl, iso-C14) in the cytosol. isotetradecanoyl-Diacylglycerol kinase (EC 2.7.1.107), encoded by A464_RS20475. MetaNetX MNXR28712.
- 1-Acyl-sn-glycero-3-phosphoethanolamine (n-C12:0) + Water → laurate + sn-Glycero-3-phosphoethanolamine + proton in the cytosol. Lysophospholipase L1 (2-acylglycerophosphoethanolamine, n-C12:0) (EC 3.1.1.5), encoded by A464_RS19365. MetaNetX MNXR94194.
- sn-Glycero-3-phosphoethanolamine + Water → Ethanolamine + Glycerol 3-phosphate + proton in the cytosol. Glycerophosphodiester phosphodiesterase (Glycerophosphoethanolamine) (EC 3.1.4.46), encoded by A464_RS17490 or A464_RS11540. MetaNetX MNXR2803.
- 1-Acyl-sn-glycero-3-phosphoethanolamine (n-C14:0) + Water → sn-Glycero-3-phosphoethanolamine + proton + tetradecanoate (n-C14:0) in the cytosol. Lysophospholipase L1 (2-acylglycerophosphoethanolamine, n-C14:0) (EC 3.1.1.5), encoded by A464_RS19365. MetaNetX MNXR3277.
- 1-Acyl-sn-glycero-3-phosphoethanolamine (n-C14:1) + Water → sn-Glycero-3-phosphoethanolamine + proton + tetradecenoate (n-C14:1) in the cytosol. Lysophospholipase L1 (2-acylglycerophosphoethanolamine, n-C14:1) (EC 3.1.1.5), encoded by A464_RS19365. MetaNetX MNXR94195.
- 1-Acyl-sn-glycero-3-phosphoethanolamine (n-C16:0) + Water → sn-Glycero-3-phosphoethanolamine + proton + Hexadecanoate (n-C16:0) in the cytosol. Lysophospholipase L1 (2-acylglycerophosphoethanolamine, n-C16:0) (EC 3.1.1.5), encoded by A464_RS19365. MetaNetX MNXR3279.
- 1-Acyl-sn-glycero-3-phosphoethanolamine (n-C16:1) + Water → sn-Glycero-3-phosphoethanolamine + proton + Hexadecenoate (n-C16:1) in the cytosol. Lysophospholipase L1 (2-acylglycerophosphoethanolamine, n-C16:1) (EC 3.1.1.5), encoded by A464_RS19365. MetaNetX MNXR94196.
- 1-Acyl-sn-glycero-3-phosphoethanolamine (n-C18:0) + Water → sn-Glycero-3-phosphoethanolamine + proton + octadecanoate (n-C18:0) in the cytosol. Lysophospholipase L1 (2-acylglycerophosphoethanolamine, n-C18:0) (EC 3.1.1.5), encoded by A464_RS19365. MetaNetX MNXR80382.
- 1-Acyl-sn-glycero-3-phosphoethanolamine (n-C18:1) + Water → sn-Glycero-3-phosphoethanolamine + proton + octadecenoate (n-C18:1) in the cytosol. Lysophospholipase L1 (2-acylglycerophosphoethanolamine, n-C18:1) (EC 3.1.1.5), encoded by A464_RS19365. MetaNetX MNXR80383.
- 1-Acyl-sn-glycero-3-phosphoglycerol (n-C12:0) + Water → laurate + Glycerophosphoglycerol + proton in the cytosol. Lysophospholipase L1 (2-acylglycerophosphoglycerol, n-C12:0) (EC 3.1.1.5), encoded by A464_RS19365. MetaNetX MNXR94197.
- Glycerophosphoglycerol + Water → Glycerol 3-phosphate + Glycerol + proton in the cytosol. Glycerophosphodiester phosphodiesterase (Glycerophosphoglycerol) (EC 3.1.4.46), encoded by A464_RS17490 or A464_RS11540. MetaNetX MNXR69183.
- 1-Acyl-sn-glycero-3-phosphoglycerol (n-C14:0) + Water → Glycerophosphoglycerol + proton + tetradecanoate (n-C14:0) in the cytosol. Lysophospholipase L1 (2-acylglycerophosphoglycerol, n-C14:0) (EC 3.1.1.5), encoded by A464_RS19365. MetaNetX MNXR94198.
- 1-Acyl-sn-glycero-3-phosphoglycerol (n-C14:1) + Water → Glycerophosphoglycerol + proton + tetradecenoate (n-C14:1) in the cytosol. Lysophospholipase L1 (2-acylglycerophosphoglycerol, n-C14:1) (EC 3.1.1.5), encoded by A464_RS19365. MetaNetX MNXR94199.
- 1-Acyl-sn-glycero-3-phosphoglycerol (n-C16:0) + Water → Glycerophosphoglycerol + proton + Hexadecanoate (n-C16:0) in the cytosol. Lysophospholipase L1 (2-acylglycerophosphoglycerol, n-C16:0) (EC 3.1.1.5), encoded by A464_RS19365. MetaNetX MNXR94200.
- 1-Acyl-sn-glycero-3-phosphoglycerol (n-C16:1) + Water → Glycerophosphoglycerol + proton + Hexadecenoate (n-C16:1) in the cytosol. Lysophospholipase L1 (2-acylglycerophosphoglycerol, n-C16:1) (EC 3.1.1.5), encoded by A464_RS19365. MetaNetX MNXR94201.
- 1-Acyl-sn-glycero-3-phosphoglycerol (n-C18:0) + Water → Glycerophosphoglycerol + proton + octadecanoate (n-C18:0) in the cytosol. Lysophospholipase L1 (2-acylglycerophosphoglycerol, n-C18:0) (EC 3.1.1.5), encoded by A464_RS19365. MetaNetX MNXR94202.
- 1-Acyl-sn-glycero-3-phosphoglycerol (n-C18:1) + Water → Glycerophosphoglycerol + proton + octadecenoate (n-C18:1) in the cytosol. Lysophospholipase L1 (2-acylglycerophosphoglycerol, n-C18:1) (EC 3.1.1.5), encoded by A464_RS19365. MetaNetX MNXR69346.
- 2-dodecanoyl-sn-glycerol 3-phosphate + Water → laurate + Glycerol 3-phosphate + 2 proton in the cytosol. Lysophospholipase L2 (2-acylglycerophosphotidate, n-C12:0) (EC 3.1.1.5), encoded by A464_RS19365. MetaNetX MNXR69347.
- 2-tetradecanoyl-sn-glycerol 3-phosphate + Water → Glycerol 3-phosphate + 2 proton + tetradecanoate (n-C14:0) in the cytosol. Lysophospholipase L2 (2-acylglycerophosphotidate, n-C14:0) (EC 3.1.1.5), encoded by A464_RS19365. MetaNetX MNXR69348.
- 2-tetradec-7-enoyl-sn-glycerol 3-phosphate + Water → Glycerol 3-phosphate + 2 proton + tetradecenoate (n-C14:1) in the cytosol. Lysophospholipase L2 (2-acylglycerophosphotidate, n-C14:1) (EC 3.1.1.5), encoded by A464_RS19365. MetaNetX MNXR69349.
- 2-hexadecanoyl-sn-glycerol 3-phosphate + Water → Glycerol 3-phosphate + 2 proton + Hexadecanoate (n-C16:0) in the cytosol. Lysophospholipase L2 (2-acylglycerophosphotidate, n-C16:0) (EC 3.1.1.5), encoded by A464_RS19365. MetaNetX MNXR83224.
- 2-hexadec-9-enoyl-sn-glycerol 3-phosphate + Water → Glycerol 3-phosphate + 2 proton + Hexadecenoate (n-C16:1) in the cytosol. Lysophospholipase L2 (2-acylglycerophosphotidate, n-C16:1) (EC 3.1.1.5), encoded by A464_RS19365. MetaNetX MNXR80385.
- 2-octadecanoyl-sn-glycerol 3-phosphate + Water → Glycerol 3-phosphate + 2 proton + octadecanoate (n-C18:0) in the cytosol. Lysophospholipase L2 (2-acylglycerophosphotidate, n-C18:0) (EC 3.1.1.5), encoded by A464_RS19365. MetaNetX MNXR83225.
- 2-octadec-11-enoyl-sn-glycerol 3-phosphate + Water → Glycerol 3-phosphate + 2 proton + octadecenoate (n-C18:1) in the cytosol. Lysophospholipase L2 (2-acylglycerophosphotidate, n-C18:1) (EC 3.1.1.5), encoded by A464_RS19365. MetaNetX MNXR69352.
- 2-Acyl-sn-glycero-3-phosphoethanolamine (n-C12:0) + Water → laurate + sn-Glycero-3-phosphoethanolamine + proton in the cytosol. Lysophospholipase L2 (2-acylglycerophosphoethanolamine, n-C12:0) (EC 3.1.1.5), encoded by A464_RS19365. MetaNetX MNXR94217.
- 2-Acyl-sn-glycero-3-phosphoethanolamine (n-C14:0) + Water → sn-Glycero-3-phosphoethanolamine + proton + tetradecanoate (n-C14:0) in the cytosol. Lysophospholipase L2 (2-acylglycerophosphoethanolamine, n-C14:0) (EC 3.1.1.5), encoded by A464_RS19365. MetaNetX MNXR3312.
- 2-Acyl-sn-glycero-3-phosphoethanolamine (n-C14:1) + Water → sn-Glycero-3-phosphoethanolamine + proton + tetradecenoate (n-C14:1) in the cytosol. Lysophospholipase L2 (2-acylglycerophosphoethanolamine, n-C14:1) (EC 3.1.1.5), encoded by A464_RS19365. MetaNetX MNXR94218.
- 2-Acyl-sn-glycero-3-phosphoethanolamine (n-C16:0) + Water → sn-Glycero-3-phosphoethanolamine + proton + Hexadecanoate (n-C16:0) in the cytosol. Lysophospholipase L2 (2-acylglycerophosphoethanolamine, n-C16:0) (EC 3.1.1.5), encoded by A464_RS19365. MetaNetX MNXR69370.
- 2-Acyl-sn-glycero-3-phosphoethanolamine (n-C16:1) + Water → sn-Glycero-3-phosphoethanolamine + proton + Hexadecenoate (n-C16:1) in the cytosol. Lysophospholipase L2 (2-acylglycerophosphoethanolamine, n-C16:1) (EC 3.1.1.5), encoded by A464_RS19365. MetaNetX MNXR94219.
- 2-Acyl-sn-glycero-3-phosphoethanolamine (n-C18:0) + Water → sn-Glycero-3-phosphoethanolamine + proton + octadecanoate (n-C18:0) in the cytosol. Lysophospholipase L2 (2-acylglycerophosphoethanolamine, n-C18:0) (EC 3.1.1.5), encoded by A464_RS19365. MetaNetX MNXR69371.
- 2-Acyl-sn-glycero-3-phosphoethanolamine (n-C18:1) + Water → sn-Glycero-3-phosphoethanolamine + proton + octadecenoate (n-C18:1) in the cytosol. Lysophospholipase L2 (2-acylglycerophosphoethanolamine, n-C18:1) (EC 3.1.1.5), encoded by A464_RS19365. MetaNetX MNXR94220.
- 2-Acyl-sn-glycero-3-phosphoglycerol (n-C12:0) + Water → laurate + Glycerophosphoglycerol + proton in the cytosol. Lysophospholipase L2 (2-acylglycerophosphoglycerol, n-C12:0) (EC 3.1.1.5), encoded by A464_RS19365. MetaNetX MNXR94221.
- 2-Acyl-sn-glycero-3-phosphoglycerol (n-C14:0) + Water → Glycerophosphoglycerol + proton + tetradecanoate (n-C14:0) in the cytosol. Lysophospholipase L2 (2-acylglycerophosphoglycerol, n-C14:0) (EC 3.1.1.5), encoded by A464_RS19365. MetaNetX MNXR94222.
- 2-Acyl-sn-glycero-3-phosphoglycerol (n-C14:1) + Water → Glycerophosphoglycerol + proton + tetradecenoate (n-C14:1) in the cytosol. Lysophospholipase L2 (2-acylglycerophosphoglycerol, n-C14:1) (EC 3.1.1.5), encoded by A464_RS19365. MetaNetX MNXR94223.
- 2-Acyl-sn-glycero-3-phosphoglycerol (n-C16:0) + Water → Glycerophosphoglycerol + proton + Hexadecanoate (n-C16:0) in the cytosol. Lysophospholipase L2 (2-acylglycerophosphoglycerol, n-C16:0) (EC 3.1.1.5), encoded by A464_RS19365. MetaNetX MNXR94224.
- 2-Acyl-sn-glycero-3-phosphoglycerol (n-C16:1) + Water → Glycerophosphoglycerol + proton + Hexadecenoate (n-C16:1) in the cytosol. Lysophospholipase L2 (2-acylglycerophosphoglycerol, n-C16:1) (EC 3.1.1.5), encoded by A464_RS19365. MetaNetX MNXR94225.
- 2-Acyl-sn-glycero-3-phosphoglycerol (n-C18:0) + Water → Glycerophosphoglycerol + proton + octadecanoate (n-C18:0) in the cytosol. Lysophospholipase L2 (2-acylglycerophosphoglycerol, n-C18:0) (EC 3.1.1.5), encoded by A464_RS19365. MetaNetX MNXR94226.
- 2-Acyl-sn-glycero-3-phosphoglycerol (n-C18:1) + Water → Glycerophosphoglycerol + proton + octadecenoate (n-C18:1) in the cytosol. Lysophospholipase L2 (2-acylglycerophosphoglycerol, n-C18:1) (EC 3.1.1.5), encoded by A464_RS19365. MetaNetX MNXR94227.